Asparagine biosynthesis in Bernardetia litoralis DSM 6794

Genome GCF_000265505.1 (Bacteroidota); 1 of 2 orthologous groups present.

- AsnB, Asparagine synthetase B (glutamine-hydrolyzing) (COG0367; EC 6.3.5.4): FLELI_RS07625 (WP_014797437.1, 638 aa), FLELI_RS08550 (WP_014797603.1, 644 aa)
  L-aspartate + L-glutamine + ATP + H2O = L-asparagine + L-glutamate + AMP + diphosphate + H(+)
Not found in this genome: AsnA (COG2502)
